Na+-translocating Fd:NADH oxidoreductase in Massilia antarctica P8398

Genome GCF_015689335.1 (Betaproteobacteria); 2 of 6 orthologous groups present.

- RnfB, Na+-translocating ferredoxin:NAD+ oxidoreductase RNF, RnfB subunit (COG2878; EC 7.2.1.2): IV454_RS14415 (WP_206091999.1, 425 aa), IV454_RS14610 (WP_229522244.1, 224 aa)
  2 reduced [2Fe-2S]-[ferredoxin] + Na(+)(in) + NAD(+) + H(+) = 2 oxidized [2Fe-2S]-[ferredoxin] + Na(+)(out) + NADH
- RnfG, Na+-translocating ferredoxin:NAD+ oxidoreductase RNF, RnfG subunit (COG4659; EC 7.2.1.2): IV454_RS27210 (WP_206088703.1, 181 aa)
  2 reduced [2Fe-2S]-[ferredoxin] + Na(+)(in) + NAD(+) + H(+) = 2 oxidized [2Fe-2S]-[ferredoxin] + Na(+)(out) + NADH
Not found in this genome: RnfA (COG4657), RnfC (COG4656), RnfD (COG4658), RnfE (COG4660)
